Adenosylcobalamin biosynthesis in Lampropedia cohaerens

Class: Cofactor biosynthesis. Proteins placed by automatic annotation (unreviewed entries).

Sub-pathway: adenosylcobalamin from cob(II)yrinate a,c-diamide
Step 2 of 7: corrinoid adenosyltransferase (EC 2.5.1.17). Genes: AAV94_02930 (A0A0U1Q2A7)
  2 cob(II)yrinate a,c diamide + reduced [electron-transfer flavoprotein] + 2 ATP = 2 adenosylcob(III)yrinate a,c-diamide + 2 triphosphate + oxidized [electron-transfer flavoprotein] + 3 H(+) [RHEA:11528]
  2 cob(II)alamin + reduced [electron-transfer flavoprotein] + 2 ATP = 2 adenosylcob(III)alamin + 2 triphosphate + oxidized [electron-transfer flavoprotein] + 3 H(+) [RHEA:28671]
